Axon guidance

Organism: Saccharomyces cerevisiae
Source: Reactome R-SCE-422475; GO: axon guidance (GO:0007411)

Inferred computationally, by protein orthology, from the curated human pathway; names of forms and residue numbers follow that pathway's proteins.

Parent pathway: Nervous system development
Sub-pathways:
- EPH-Ephrin signaling
- L1CAM interactions

PMID: 31467195, 29226467, 31000796, 21326323, 23103869

Genes (sub-pathways included) (11): APL1, APL2, APL3, APM4, APS2, CHC1, CLA4, CLC1, RHO5, SKM1, STE20